Tetrahydrofolate interconversion in Macellibacteroides fermentans

Class: One-carbon metabolism. Proteins placed by automatic annotation (unreviewed entries).

Member: glycine hydroxymethyltransferase (EC 2.1.2.1). Genes: glyA (SAMN05660349_02799, A0A1T5E6W5)
  (6R)-5,10-methylene-5,6,7,8-tetrahydrofolate + glycine + H2O = (6S)-5,6,7,8-tetrahydrofolate + L-serine [RHEA:15481]
Member: methylenetetrahydrofolate reductase (NADH) (EC 1.5.1.54); methylenetetrahydrofolate reductase [NAD(P)H] (EC 1.5.1.20). Genes: SAMN05660349_02137 (A0A1T5CX33), F5613_001230 (A0A8E1ZX59)
  (6S)-5-methyl-5,6,7,8-tetrahydrofolate + NAD(+) = (6R)-5,10-methylene-5,6,7,8-tetrahydrofolate + NADH + H(+) [RHEA:19821]
Member: formate--tetrahydrofolate ligase (EC 6.3.4.3). Genes: fhs (SAMN05660349_01595, A0A1T5BZI1), fhs (F5613_000318, A0A8E1ZZV6)
  (6S)-5,6,7,8-tetrahydrofolate + formate + ATP = (6R)-10-formyltetrahydrofolate + ADP + phosphate [RHEA:20221]
Member: methylenetetrahydrofolate dehydrogenase (NADP(+)) (EC 1.5.1.5); methenyltetrahydrofolate cyclohydrolase (EC 3.5.4.9). Genes: folD (SAMN05660349_00037, A0A1T4ZSD5)
  (6R)-5,10-methylene-5,6,7,8-tetrahydrofolate + NADP(+) = (6R)-5,10-methenyltetrahydrofolate + NADPH [RHEA:22812]
  (6R)-5,10-methenyltetrahydrofolate + H2O = (6R)-10-formyltetrahydrofolate + H(+) [RHEA:23700]
Member: methenyltetrahydrofolate cyclohydrolase (EC 3.5.4.9); methylenetetrahydrofolate dehydrogenase (NADP(+)) (EC 1.5.1.5). Genes: folD (F5613_001479, A0A8E2D3U5)
  (6R)-5,10-methenyltetrahydrofolate + H2O = (6R)-10-formyltetrahydrofolate + H(+) [RHEA:23700]
  (6R)-5,10-methylene-5,6,7,8-tetrahydrofolate + NADP(+) = (6R)-5,10-methenyltetrahydrofolate + NADPH [RHEA:22812]
